Glycerol degradation via glycerol kinase pathway in Stenotrophomonas beteli

Class: Polyol metabolism. Proteins placed by automatic annotation (unreviewed entries).

Sub-pathway: sn-glycerol 3-phosphate from glycerol
Step 1 of 1: glycerol kinase (EC 2.7.1.30). Genes: glpK (ARC23_16350, A0A0R0ATY4)
  glycerol + ATP = sn-glycerol 3-phosphate + ADP + H(+) [RHEA:21644]
